Target: Wdr76
Organism: Mus musculus (translated from human by orthology)
Evidence: text mining, prediction, high-throughput screens or automatic expansion of pathway diagrams; not curated as such by hand
Identifier: A6PWY4
Protein name: WD repeat-containing protein 76

Text-mined or predicted regulation:
- Transcription factors without a cited paper, each regulates transcription of Wdr76: Cebpa, Ets1 [PAZAR, DoRothEA confidence D]; E2f1 [ARACNe-GTEx, ENCODE-proximal, RegNetwork, TRED, DoRothEA confidence D]